One subsystem of EMBL GEMs Legionella steelei IMVS3376, a genome-scale metabolic model of Legionella steelei IMVS3376: 3 reactions and 5 genes.
The model file names no subsystems; reactions are grouped by the subsystem or pathway that their identifiers have in BiGG, VMH, KEGG or MetaCyc, so a group may be only a fragment of its pathway.

reaction | equation | compartment | EC | gene rule | PMID
Acetoin dehydrogenase | NAD+ + R Acetoin → H+ + NADH + Diacetyl | cytosol | 1.1.1.303 | WP_058511914.1 | -
Acetoin dehydrogenase | NADP+ + R Acetoin → H+ + NADPH + Diacetyl | cytosol | - | WP_058511914.1 | -
HCO3 equilibration reaction | CO2 + H2O ⇌ H+ + Bicarbonate | cytosol | 4.2.1.1 | WP_058509367.1 or WP_058510476.1 or WP_058511401.1 or WP_058512114.1 (can also be spontaneous) | -

Genes: WP_058511914.1, WP_058509367.1, WP_058510476.1, WP_058511401.1, WP_058512114.1

Subsystem: Butanoate metabolism